Lipid metabolism > fatty acid biosynthesis > acetyl-CoA carboxylation > polymeric acetyl-CoA carboxylase complex > carboxyltransferase subunit beta
Dioscorea dumetorum, MapMan bin assignment (PLAZA 5.0)

Identifier: 5.1.3.2.2
Parent bin: Lipid metabolism > fatty acid biosynthesis > acetyl-CoA carboxylation > polymeric acetyl-CoA carboxylase complex

Genes assigned to this bin (5):
DDU125G0018, DDU581G0006, DDU643G0139, DDU581G0014, DDU125G0015
